Lipopolysaccharide biosynthesis - Clostridium saccharobutylicum
KEGG pathway csb00540
Organism: Clostridium saccharobutylicum (Prokaryotes > Bacteria > Clostridia > Clostridium)
Derived from the reference map by orthology, which does not show that the pathway is active here.
Class: Metabolism > Glycan biosynthesis and metabolism

Lipopolysaccharide (LPS) is the major component of the outer membrane of Gram-negative bacteria consisting of three domains: a hydrophobic anchor called lipid A, a non-repeating core oligosaccharide (OS) and a repetitive glycan polymer called O-antigen or O-polysaccharide (O-PS). The enzymes for the biosynthesis of lipid A are well conserved among Gram-negative bacterial species. The core OS connecting lipid A with O-antigen is divided into inner and outer parts. Five core types, K-12 and R1-R4, are identified in Escherichia coli, with the common inner part composed of Kdo (ketodeoxyoctulosonic acid) and Hep (heptose) residues and the outer part made of various sugar residues. O-antigen is the most variable part used for serotyping of pathogenic Escherichia coli, where about 170 types are known. All three domains are involved in toxicity, pathogenicity, antimicrobial resistance and other activities.

## Genes
  CLSA_c12350: O-antigen ligase [K02847; EC 2.4.99.26]

## Compounds on the reference map, across all species
UDP-N-acetyl-alpha-D-glucosamine; Acyl-carrier protein; 3-Deoxy-D-manno-octulosonate; Octadecanoyl-[acyl-carrier protein]; CMP-3-deoxy-D-manno-octulosonate; UDP-2,3-bis(3-hydroxytetradecanoyl)glucosamine; UDP-3-O-(3-hydroxytetradecanoyl)-N-acetylglucosamine; Lipid X; 2,3,2'3'-Tetrakis(3-hydroxytetradecanoyl)-D-glucosaminyl-1,6-beta-D-glucosamine 1,4'-bisphosphate; Lipid A disaccharide; Dodecanoyl-[acyl-carrier protein]; Tetradecanoyl-[acp]; UDP-3-O-(3-hydroxytetradecanoyl)-D-glucosamine; 3-Deoxy-D-manno-octulosonyl-lipid IV(A); KDO2-lipid IVA; KDO2-lipid A; Lauroyl-KDO2-lipid IV(A); ADP-L-glycero-beta-D-manno-heptose; Undecaprenyl phosphate alpha-L-Ara4N; 4-O-Phospho-alpha-Kdo-(2->6)-lipid IVA; Lipid IIA; alpha-Kdo-(2->4)-alpha-Kdo-(2->6)-[4-P-L-Ara4N]-lipid A; (9Z)-Hexadec-9-enoyl-KDO2-lipid IV(A); KDO2-lipid A 1-diphosphate; PEtN-KDO2-lipid A; KDO2-lipid A 1-(2-aminoethyl diphosphate); KDO2-lipid A 1,4'-bis(2-aminoethyl diphosphate); Lipid IVB; Deacyl-lipid IVB; Deacyl-lipid IVA; H. pylori KDO2-lipid A; Palmitoleoyl-myristoyl-KDO2-lipid A; 3'-O-Deacylated KDO2-lipid A; C16-KDO2-lipid A; 1-Dephospho-KDO2-lipid A; 1-PEtN-KDO2-lipid A; 1-PEtN-KDO-lipid A; 4'-Dephosphorylated 1-PEtN-KDO-lipid A; H. pylori KDO-lipid A; Stearoyl-KDO2-lipid IVA; Lipid IIB; (S)-2-Hydroxymyristate-modified lipid A; H. pylori KDO2-lipid IVA

## Related pathways
  Amino sugar and nucleotide sugar metabolism; Biosynthesis of various nucleotide sugars
